5-phospho-alpha-D-ribose 1-diphosphate biosynthesis in Streptomyces nigrescens

Class: Metabolic intermediate biosynthesis. Proteins placed by automatic annotation (unreviewed entries).

Sub-pathway: 5-phospho-alpha-D-ribose 1-diphosphate from D-ribose 5-phosphate (route I)
Step 1 of 1: ribose-phosphate diphosphokinase (EC 2.7.6.1). Genes: prs (Sliba_46770, A0A640TLW4)
  D-ribose 5-phosphate + ATP = 5-phospho-alpha-D-ribose 1-diphosphate + AMP + H(+) [RHEA:15609]
